Lipoprotein biosynthesis (N-acyl transfer) in Collimonas fungivorans Ter331

Class: Protein modification. Proteins placed by automatic annotation (unreviewed entries).

Member: apolipoprotein N-acyltransferase (EC 2.3.1.269). Genes: cutE (CFU_3615, G0ADH7)
  N-terminal S-1,2-diacyl-sn-glyceryl-L-cysteinyl-[lipoprotein] + a glycerophospholipid = N-acyl-S-1,2-diacyl-sn-glyceryl-L-cysteinyl-[lipoprotein] + a 2-acyl-sn-glycero-3-phospholipid + H(+) [RHEA:48228]
